One subsystem of Gut microbiome atlas model msp_1174, a genome-scale metabolic model of unclassified Prevotella (metagenomic species pangenome msp_1174): 3 reactions.
The model file names no subsystems; reactions are grouped by the subsystem or pathway that their identifiers have in BiGG, VMH, KEGG or MetaCyc, so a group may be only a fragment of its pathway.

reaction | equation | compartment | EC | gene rule | PMID
Ammonia:(acceptor) oxidoreductase | NADH + 2 H+ + Hydroxylamine → H2O + NAD + NH3 | cytosol | 1.7.1.10, 1.7.99.1 | - | -
Nitrile aminohydrolase | 2 H2O + R-CN ⇌ NH3 + Carboxylic acid | cytosol | 3.5.5.1, 3.5.5.2, 3.5.5.5, 3.5.5.7 | - | -
ATP:carbamate phosphotransferase | ADP + Carbamoylphosphate → ATP + H+ + Carbamate | cytosol | 2.7.2.2 | - | -

Subsystem: Nitrogen metabolism